Folate transport and metabolism - Frateuria aurantia
KEGG pathway fau04981
Organism: Frateuria aurantia (Prokaryotes > Bacteria > other Gammaproteobacteria > Frateuria)
The steps and any description are KEGG's general ones. This genome's genes are matched to them by orthology.
Class: Organismal Systems > Digestive system

Genes
* Fraau_0402: 5,10-methenyltetrahydrofolate synthetase [K01934; EC 6.3.3.2]
* Fraau_1543: dihydrofolate reductase [K00287; EC 1.5.1.3]
* Fraau_0446: glycine/serine hydroxymethyltransferase [K00600; EC 2.1.2.1]
* Fraau_1542: thymidylate synthase [K00560; EC 2.1.1.45]
* Fraau_1890: cobalamin-dependent methionine synthase I [K00548; EC 2.1.1.13]
* Fraau_1891: 5-methyltetrahydrofolate--homocysteine methyltransferase [K00548; EC 2.1.1.13]
